Asparagine biosynthesis in Parvibaculum lavamentivorans DS-1

Genome GCF_000017565.1 (Alphaproteobacteria); 1 of 2 orthologous groups present.

- AsnB, Asparagine synthetase B (glutamine-hydrolyzing) (COG0367; EC 6.3.5.4): PLAV_RS04155 (WP_012109689.1, 590 aa)
  L-aspartate + L-glutamine + ATP + H2O = L-asparagine + L-glutamate + AMP + diphosphate + H(+)
Not found in this genome: AsnA (COG2502)
